# ECM-receptor interaction - Cygnus atratus (black swan)
KEGG pathway cata04512
Organism: Cygnus atratus (black swan) (Eukaryotes > Animals > Birds > Anseriformes)
Projected from a reference pathway through KEGG orthologs, so not all of it need apply to this organism.
Class: Environmental Information Processing > Signaling molecules and interaction

## Interactions and regulation (reference wiring, genes placed by orthology)
  COL1A2 group (COL1A2, COL1A1, COL2A1, COL4A6, COL4A5, COL4A3, COL4A4, COL4A2, COL4A1, COL6A6, COL6A3, COL6A1, COL6A2, COL9A1, COL9A3, COL9A2) activates the complex of ITGB1 + ITGA1.
  LAMC1 group (LAMC1, LAMB1, LAMA2, LAMA1, LAMA5, LAMA3, LAMA4, LAMB2, LAMB3, LAMB4, LAMC2, LAMC3, 118248194 [LAMB2]) activates the complex of ITGB1 + ITGA1.
  COL1A2 group activates the complex of ITGA2 + ITGB1.
  LAMC1 group activates the complex of ITGA2 + ITGB1.
  FN1 activates the complex of ITGA8 + ITGB1.
  VTN activates the complex of ITGA8 + ITGB1.
  TNN group (TNN, TNR, TNC, TNXB) activates the complex of ITGA8 + ITGB1.
  The complex of NPNT + FREM2/FREM1 + FRAS1 activates the complex of ITGA8 + ITGB1.
  VTN activates the complex of ITGAV + ITGB3.
  FN1 activates the complex of ITGAV + ITGB3.
  VWF activates the complex of ITGAV + ITGB3.
  SPP1 activates the complex of ITGAV + ITGB3.
  IBSP activates the complex of ITGAV + ITGB3.
  DMP1 activates the complex of ITGAV + ITGB3.
  118252078 [MEPE] activates the complex of ITGAV + ITGB3.
  COL1A2 group activates SDC1/SDC4.
  FN1 activates SDC1/SDC4.
  CHAD activates the complex of ITGA2 + ITGB1.
  LAMC1 group activates the complex of ITGA3 + ITGB1.
  RELN activates the complex of ITGA3 + ITGB1.
  THBS1 group (THBS1, THBS2, THBS4, THBS3, COMP) activates the complex of ITGA3 + ITGB1.
  COL1A2 group activates the complex of ITGA3 + ITGB1.
  TNN group activates the complex of ITGA9 + ITGB1.
  SPP1 activates the complex of ITGA9 + ITGB1.
  COL1A2 group activates the complex of ITGA9 + ITGB1.
  LAMC1 group activates the complex of ITGA9 + ITGB1.
  TNN group activates the complex of ITGAV + ITGB3.
  THBS1 group activates the complex of ITGAV + ITGB3.
  VTN activates the complex of ITGA2B + ITGB3.
  FN1 activates the complex of ITGA2B + ITGB3.
  VWF activates the complex of ITGA2B + ITGB3.
  THBS1 group activates the complex of ITGA2B + ITGB3.
  THBS1 group activates SDC1/SDC4.
  TNN group activates SDC1/SDC4.
  LAMC1 group activates SV2C/SV2B/SV2A.
  FN1 activates the complex of ITGA3 + ITGB1.
  FN1 activates the complex of ITGA4 + ITGB1.
  SPP1 activates the complex of ITGA4 + ITGB1.
  COL1A2 group activates the complex of ITGA10 + ITGB1.
  COL1A2 group activates the complex of ITGA11 + ITGB1.
  FN1 activates the complex of ITGAV + ITGB1.
  VTN activates the complex of ITGAV + ITGB5.
  IBSP activates the complex of ITGAV + ITGB5.
  SPP1 activates the complex of ITGAV + ITGB5.
  FN1 activates the complex of ITGB6 + ITGAV.
  THBS1 group activates CD36.
  VWF activates the complex of GP9 + GP1BB + GP1BA + GP5.
  FN1 activates ITGB1.
  LAMC1 group activates the complex of ITGA6 + ITGB1.
  SPP1 activates the complex of ITGAV + ITGB1.
  VTN activates the complex of ITGAV + ITGB1.
  TNN group activates the complex of ITGB6 + ITGAV.
  COL1A2 group activates the complex of ITGB8 + ITGAV.
  FN1 activates the complex of ITGB8 + ITGAV.
  LAMC1 group activates the complex of ITGB8 + ITGAV.
  LAMC1 group activates DAG1.
  AGRN activates DAG1.
  HSPG2 activates DAG1.
  THBS1 group activates CD47.
  LAMC1 group activates the complex of ITGA7 + ITGB1.
  FN1 activates ITGA4.
  VTN activates the complex of ITGB8 + ITGAV.
  LAMC1 group activates the complex of ITGB4 + ITGA6.
  HMMR is linked to Hyaluronic acid via Hyaluronic acid.

## Genes
  VWF (118245001): von Willebrand factor [K03900]
  THBS2 (118244202): LOW QUALITY PROTEIN: thrombospondin-2 [K04659]
  THBS4 (118251434): thrombospondin-4 [K04659]
  THBS3 (118258585): thrombospondin-3 [K04659]
  COMP (118259896): cartilage oligomeric matrix protein isoform X1 [K04659]
  LAMC1 (118243463): laminin, gamma 1 [K05635]
  LAMB1 (118249419): laminin, beta 1 [K05636]
  LAMA2 (118244001): laminin, alpha 1/2 [K05637]
  LAMA1 (118256837): laminin, alpha 1/2 [K05637]
  FN1 (118243103): fibronectin isoform X1 [K05717]
  ITGB1 (118247524): integrin beta-1 [K05719]
  COL1A2 (118247500): collagen type I alpha [K06236]
  COL1A1 (118259174): collagen type I alpha [K06236]
  COL4A6 (118245309): collagen alpha-6(IV) chain [K06237]
  COL4A5 (118245492): collagen alpha-5(IV) chain [K06237]
  COL4A3 (118247034): collagen alpha-3(IV) chain [K06237]
  COL4A4 (118247051): collagen alpha-4(IV) chain [K06237]
  COL4A2 (118257515): collagen alpha-2(IV) chain isoform X1 [K06237]
  COL4A1 (118257518): collagen alpha-1(IV) chain isoform X2 [K06237]
  COL6A6 (118249587): LOW QUALITY PROTEIN: collagen alpha-6(VI) chain [K06238]
  COL6A3 (118257775): collagen alpha-3(VI) chain isoform X1 [K06238]
  COL6A1 (118260243): collagen alpha-1(VI) chain [K06238]
  COL6A2 (118260250): collagen alpha-2(VI) chain isoform X1 [K06238]
  LAMA5 (118248985): laminin, alpha 3/5 [K06240]
  LAMA3 (118256792): laminin, alpha 3/5 [K06240]
  LAMA4 (118243854): laminin, alpha 4 [K06241]
  118248194: laminin, beta 2 [K06243]
  LAMB2 (118248195): laminin, beta 2 [K06243]
  LAMB3 (118255318): laminin, beta 3 [K06244]
  LAMB4 (118249410): laminin, beta 4 [K06245]
  LAMC2 (118243464): laminin, gamma 2 [K06246]
  LAMC3 (118252275): laminin, gamma 3 [K06247]
  CHAD (118253975): chondroadherin [K06248]
  RELN (118249526): reelin [K06249; EC 3.4.21.-]
  SPP1 (118248520): secreted phosphoprotein 1 [K06250]
  VTN (118255051): vitronectin [K06251]
  TNN (118243505): tenascin [K06252]
  TNR (118243574): tenascin [K06252]
  TNC (118257046): tenascin [K06252]
  TNXB (118260280): tenascin [K06252]
  IBSP (118249878): integrin binding sialoprotein [K06253]
  AGRN (118253311): agrin [K06254]
  HSPG2 (118258830): basement membrane-specific heparan sulfate proteoglycan core protein [K06255]
  SDC1 (118254680): syndecan-1 [K06257]
  SV2C (118251460): synaptic vesicle glycoprotein 2C [K06258]
  SV2B (118251985): synaptic vesicle glycoprotein 2B isoform X1 [K06258]
  SV2A (118261132): synaptic vesicle glycoprotein 2A [K06258]
  CD36 (118249416): platelet glycoprotein 4 [K06259]
  GP5 (118246924): platelet glycoprotein V [K06260]
  GP1BA (118259015): platelet glycoprotein Ib alpha chain [K06261]
  GP1BB (118253014): platelet glycoprotein Ib beta chain [K06262]
  GP9 (126913429): platelet glycoprotein IX [K06263]
  DAG1 (118253654): dystroglycan 1 [K06265]
  CD47 (118245088): leukocyte surface antigen CD47 isoform X1 [K06266]
  HMMR (118256755): hyaluronan mediated motility receptor isoform X1 [K06267]
  ITGA2B (118258290): integrin alpha-IIb [K06476]
  ITGA1 (118260105): integrin alpha-1 [K06480]
  ITGA2 (118260104): integrin alpha-2 [K06481]
  ITGA3 (118259138): LOW QUALITY PROTEIN: integrin alpha-3 [K06482]
  ITGA4 (118259798): integrin alpha-4 [K06483]
  ITGA6 (118258934): integrin alpha-6 isoform X1 [K06485]
  ITGAV (118259181): integrin alpha-V isoform X1 [K06487]
  ITGB3 (118258887): integrin beta-3 isoform X1 [K06493]
  ITGB4 (118253873): integrin beta-4 [K06525]
  ITGA7 (118261026): integrin alpha-7 [K06583]
  ITGA8 (118247363): integrin alpha-8 isoform X1 [K06584]
  ITGA9 (118250954): integrin alpha-9 isoform X1 [K06585]
  ITGA10 (118261574): integrin alpha-10 isoform X1 [K06586]
  ITGA11 (118259686): integrin alpha-11 isoform X1 [K06587]
  ITGB5 (118243059): integrin beta-5 [K06588]
  ITGB6 (118243089): integrin beta-6 [K06589]
  ITGB8 (118255920): integrin beta-8 isoform X1 [K06591]
  NPNT (118243657): nephronectin [K06824]
  COL9A1 (118246129): collagen type IX alpha [K08131]
  COL9A3 (118248986): collagen type IX alpha [K08131]
  COL9A2 (118255700): collagen type IX alpha [K08131]
  SDC4 (118248889): syndecan-4 [K16338]
  THBS1 (118244741): thrombospondin 1 [K16857]
  COL2A1 (118261404): collagen type II alpha [K19719]
  DMP1 (118247995): dentin matrix acidic phosphoprotein 1 [K23328]
  FRAS1 (118245350): extracelluar matrix protein FRAS1 [K23379]
  FREM2 (118246055): FRAS1-related extracelluar matrix protein 1/2 [K23380]
  FREM1 (118259874): FRAS1-related extracelluar matrix protein 1/2 [K23380]
  118252078: matrix extracellular phosphoglycoprotein [K26442]
